DNA replication in Geomonas silvestris

Class: Genetic information processing. Proteins placed by automatic annotation (unreviewed entries).

Member: ribonucleoside-diphosphate reductase (EC 1.17.4.1). Genes: nrdJ (GMST_42670, A0A6V8MPU2)
  a 2'-deoxyribonucleoside 5'-diphosphate + [thioredoxin]-disulfide + H2O = a ribonucleoside 5'-diphosphate + [thioredoxin]-dithiol [RHEA:23252]
